Nitrogen metabolism - Plasmodium malariae
KEGG pathway pmal00910
Organism: Plasmodium malariae (Eukaryotes > Protists > Alveolates > Apicomplexans)
The steps and any description are KEGG's general ones. This genome's genes are matched to them by orthology.
Class: Metabolism > Energy metabolism

The biological process of the nitrogen cycle is a complex interplay among different microorganisms catalyzing different reactions, where nitrogen is found in various oxidation states ranging from +5 in nitrate to -3 in ammonia. The core nitrogen cycle involves four reduction pathways and two oxidation pathways. Nitrogen fixation is the process of reducing atmospheric molecular nitrogen to ammonia, a biologically useful reduced form incorporated into amino acids and other vital compounds. The ability of fixing atmospheric nitrogen by the nitrogenase enzyme complex is present in restricted prokaryotes (diazotrophs). The other reduction pathways are assimilatory nitrate reduction and dissimilatory nitrate reduction both for conversion to ammonia, and denitrification. Denitrification is a respiration in which nitrate or nitrite is reduced as a terminal electron acceptor under low oxygen or anoxic conditions, producing gaseous nitrogen compounds (N2, NO and N2O) to the atmosphere. The two oxidation pathways are nitrification and anaerobic ammonium oxidation (anammox). Nitrification is the oxidation of ammonia (NH3) with oxygen into nitrite followed by the oxidation of nitrite into nitrate. The first step is performed by ammonia-oxidizing microorganisms (e.g., Nitrosomonas and Nitrosococcus) and the second step by nitrite-oxidizing microorganisms (e.g., Nitrobacter). Anammox is a biochemical process of oxidizing ammonium (NH4+) into dinitrogen gas (N2) using nitrite as an electron acceptor. It occurs in the anammoxosome, a membrane bound compartment inside the cytoplasm, of anammox bacteria (e.g., Planctomycetes).

## Reactions
Ammonia => L-Glutamine. ATP + L-Glutamate + Ammonia <=> ADP + Orthophosphate + L-Glutamine (R00253, EC 6.3.1.2). Catalysed by glutamine synthetase: PMUG01_07034100.
L-Glutamate <=> Ammonia. L-Glutamate + NAD+ + H2O <=> 2-Oxoglutarate + Ammonia + NADH + H+ (R00243, EC 1.4.1.2). Catalysed by glutamate dehydrogenase: GDH3 (PMUG01_01029900).
L-Glutamate <=> Ammonia. L-Glutamate + NADP+ + H2O <=> 2-Oxoglutarate + Ammonia + NADPH + H+ (R00248, EC 1.4.1.4). Catalysed by glutamate dehydrogenase (NADP+): PMUG01_13029400, GDH1 (PMUG01_13041900).
L-Glutamine => L-Glutamate. 2 L-Glutamate + NAD+ <=> L-Glutamine + 2-Oxoglutarate + NADH + H+ (R00093, EC 1.4.1.14). Catalysed by glutamate synthase (NADH): PMUG01_13025000.
